Organism: Candidatus Phytoplasma australiense, genome GCA_000069925.1 (Mycoplasmota); 3 of 10 orthologous groups of one pathway present.

- AcoB, Pyruvate/2-oxoglutarate/acetoin dehydrogenase complex, dehydrogenase (E1) component, beta subunit (COG0022; EC 1.2.4.1): PA0687 (CAM12021.1, 325 aa)
- AceF, Pyruvate/2-oxoglutarate dehydrogenase complex, dihydrolipoamide acyltransferase (E2) component (COG0508; EC 2.3.1.12): PA0688 (CAM12022.1, 407 aa)
- AcoA, TPP-dependent pyruvate or acetoin dehydrogenase subunit alpha (COG1071; EC 1.2.4.1): PA0686 (CAM12020.1, 363 aa)
Not found in this genome: PorA (COG0674), PorB (COG1013), PorG (COG1014), PorD (COG1144), PflD (COG1882), AceE (COG2609), PDC1 (COG3961)

Pathway or system: Pyruvate oxidation.
